Organism: Glycine max
Source: MapMan bin assignment (MapMan store resource 533)

Genes assigned to this bin (4):
glyma.11g114000 LOC100499834 LOC100500153 LOC100500678

MapMan bin: Protein homeostasis > protein quality control > ribosome-associated chaperone activities > NAC chaperone heterodimer > subunit beta
Identifier: 19.1.2.1.2
Parent bin: Protein homeostasis > protein quality control > ribosome-associated chaperone activities > NAC chaperone heterodimer
